# Cellular respiration > oxidative phosphorylation > cytochrome c oxidase complex > accessory assembly components > component COX17

Organism: Pisum sativum
Source: MapMan bin assignment (PLAZA 5.0)

Genes assigned to this bin (2):
- Psat5g244480
- Psat5g287360

Identifier: 2.4.5.2.5
Parent bin: Cellular respiration > oxidative phosphorylation > cytochrome c oxidase complex > accessory assembly components
